One subsystem of EMBL GEMs Garciella nitratireducens DSM 15102, a genome-scale metabolic model of Garciella nitratireducens DSM 15102: 17 reactions and 14 genes.
The model file names no subsystems; reactions are grouped by the subsystem or pathway that their identifiers have in BiGG, VMH, KEGG or MetaCyc, so a group may be only a fragment of its pathway.

1. Acetolactate synthase, EC 2.2.1.6
   H+ + 2 Pyruvate => (S)-2-Acetolactate + CO2  (cytosol)
   Genes: WP_087678437.1 or WP_087678928.1 or (WP_087678437.1 and WP_087678927.1)

2. Ketol-acid reductoisomerase (2,3-dihydroxy-3-methylbutanoate), EC 1.1.1.86
   (R)-2,3-Dihydroxy-3-methylbutanoate + NADP+ <=> (S)-2-Acetolactate + H+ + NADPH  (cytosol)
   Genes: WP_087678438.1

3. Dihydroxy-acid dehydratase (2,3-dihydroxy-3-methylbutanoate), EC 4.2.1.9
   (R)-2,3-Dihydroxy-3-methylbutanoate => 3-Methyl-2-oxobutanoate + H2O  (cytosol)
   Genes: WP_087678573.1

4. 2-isopropylmalate synthase, EC 2.3.3.13
   3-Methyl-2-oxobutanoate + Acetyl-CoA + H2O => 3-Carboxy-3-hydroxy-4-methylpentanoate + CoA + H+  (cytosol)
   Genes: WP_087678841.1

5. 2-isopropylmalate hydratase, EC 4.2.1.33
   2-Isopropylmaleate + H2O <=> 3-Carboxy-3-hydroxy-4-methylpentanoate  (cytosol)
   Genes: WP_087678842.1 and WP_087678843.1

6. Valine dehydrogenase, EC 1.4.1.23, 1.4.1.9
   H2O + NAD+ + L-Valine <=> 3-Methyl-2-oxobutanoate + H+ + NADH + Ammonium  (cytosol)
   Genes: WP_087678889.1

7. Valine transaminase, EC 2.6.1.6
   2-Oxoglutarate + L-Valine <=> 3-Methyl-2-oxobutanoate + L-Glutamate  (cytosol)
   Genes: WP_087678097.1 or WP_087678668.1

8. Isoleucine transaminase, EC 2.6.1.42
   2-Oxoglutarate + L-Isoleucine <=> (S)-3-Methyl-2-oxopentanoate + L-Glutamate  (cytosol)
   Genes: WP_087678097.1 or WP_087678668.1

9. Leucine transaminase, EC 2.6.1.67
   2-Oxoglutarate + L-Leucine <=> 4-Methyl-2-oxopentanoate + L-Glutamate  (cytosol)
   Genes: WP_087678097.1 or WP_087678668.1

10. L leucine dehydrogenase, EC 1.4.1.9
   H2O + L-Leucine + NAD+ <=> 4-Methyl-2-oxopentanoate + H+ + NADH + Ammonium  (cytosol)
   Genes: WP_087678889.1

11. 3-isopropylmalate dehydrogenase, EC 1.1.1.85
   3-Carboxy-2-hydroxy-4-methylpentanoate + NAD+ => 3-Carboxy-4-methyl-2-oxopentanoate + H+ + NADH  (cytosol)
   Genes: WP_087678844.1

12. 2-Oxo-4-methyl-3-carboxypentanoate decarboxylation, EC 1.1.1.85
   3-Carboxy-4-methyl-2-oxopentanoate + H+ => 4-Methyl-2-oxopentanoate + CO2  (cytosol)
   Genes: WP_087678844.1 (can also be spontaneous)

13. 3-isopropylmalate dehydratase, EC 4.2.1.33
   3-Carboxy-2-hydroxy-4-methylpentanoate <=> 2-Isopropylmaleate + H2O  (cytosol)
   Genes: WP_087678842.1 and WP_087678843.1

14. L-threonine deaminase, EC 4.3.1.19
   L-Threonine => 2-Oxobutanoate + Ammonium  (cytosol)
   Genes: WP_087677958.1 or WP_087678119.1

15. 2-aceto-2-hydroxybutanoate synthase, EC 2.2.1.6
   2-Oxobutanoate + H+ + Pyruvate => (S)-2-Aceto-2-hydroxybutanoate + CO2  (cytosol)
   Genes: (WP_087678437.1 and WP_087678927.1) or (WP_087678927.1 and WP_087678928.1)

16. Ketol-acid reductoisomerase (2-Acetolactate), EC 1.1.1.86
   (S)-2-Aceto-2-hydroxybutanoate + H+ + NADPH <=> (R)-2,3-Dihydroxy-3-methylpentanoate + NADP+  (cytosol)
   Genes: WP_087678438.1

17. Dihydroxy-acid dehydratase (2,3-dihydroxy-3-methylpentanoate), EC 4.2.1.9
   (R)-2,3-Dihydroxy-3-methylpentanoate => (S)-3-Methyl-2-oxopentanoate + H2O  (cytosol)
   Genes: WP_087678573.1

Subsystem: Valine, leucine, and isoleucine metabolism